A KEGG organism pathway
Organism: Thiolapillus brandeum (Prokaryotes > Bacteria > other Gammaproteobacteria > Thiolapillus)
Projected from a reference pathway through KEGG orthologs, so not all of it need apply to this organism.

Reaction sequence 1
1) L-Glutamate => L-Glutamyl-tRNA(Glu). tRNA(Glu) + L-Glutamate + ATP <=> L-Glutamyl-tRNA(Glu) + Diphosphate + AMP (R05578, EC 6.1.1.17). Catalysed by glutamyl-tRNA synthetase: TBH_C1598.
2) L-Glutamyl-tRNA(Glu) => (S)-4-Amino-5-oxopentanoate. L-Glutamyl-tRNA(Glu) + NADPH + H+ <=> (S)-4-Amino-5-oxopentanoate + tRNA(Glu) + NADP+ (R04109, EC 1.2.1.70). Catalysed by glutamyl-tRNA reductase: TBH_C0276.
3) (S)-4-Amino-5-oxopentanoate => 5-Aminolevulinate. 5-Aminolevulinate <=> (S)-4-Amino-5-oxopentanoate (R02272, EC 5.4.3.8). Catalysed by glutamate-1-semialdehyde 2,1-aminomutase: hemL (TBH_C0205).
4) 5-Aminolevulinate => Porphobilinogen. 2 5-Aminolevulinate <=> Porphobilinogen + 2 H2O (R00036, EC 4.2.1.24). Catalysed by porphobilinogen synthase: hemB (TBH_C2505).
5) Porphobilinogen => Hydroxymethylbilane. 4 Porphobilinogen + H2O <=> Hydroxymethylbilane + 4 Ammonia (R00084, EC 2.5.1.61). Catalysed by hydroxymethylbilane synthase: TBH_C0082.
6) Hydroxymethylbilane => Uroporphyrinogen III. Hydroxymethylbilane <=> Uroporphyrinogen III + H2O (R03165, EC 4.2.1.75). Catalysed by uroporphyrinogen-III synthase: TBH_C0083.
7) Uroporphyrinogen III => Coproporphyrinogen III. Uroporphyrinogen III <=> Coproporphyrinogen III + 4 CO2 (R03197, EC 4.1.1.37). Catalysed by uroporphyrinogen decarboxylase: hemE (TBH_C2686).
8) Coproporphyrinogen III => Protoporphyrinogen IX. Coproporphyrinogen III + Oxygen <=> Protoporphyrinogen IX + 2 CO2 + 2 H2O (R03220, EC 1.3.3.3). Catalysed by coproporphyrinogen III oxidase: hemF (TBH_C0401). Alternatively: Coproporphyrinogen III + 2 S-Adenosyl-L-methionine <=> Protoporphyrinogen IX + 2 CO2 + 2 L-Methionine + 2 5'-Deoxyadenosine (R06895, EC 1.3.98.3). Catalysed by oxygen-independent coproporphyrinogen III oxidase: hemN (TBH_C2420).
9) Protoporphyrinogen IX => Protoporphyrin. Protoporphyrinogen IX + 3 Acceptor <=> Protoporphyrin + 3 Reduced acceptor (R12605, EC 1.3.99.-). Catalysed by protoporphyrinogen IX oxidase: TBH_C2670.
10) Protoporphyrin => Heme. Protoporphyrin + Fe2+ <=> Heme + 2 H+ (R00310, EC 4.98.1.1). Catalysed by protoporphyrin/coproporphyrin ferrochelatase: TBH_C1877.

Reaction sequence 2
1) L-Glutamyl-tRNA(Glu) => (S)-4-Amino-5-oxopentanoate. Reaction R04109 (TBH_C0276), as in step 2 of reaction sequence 1.
2) (S)-4-Amino-5-oxopentanoate => 5-Aminolevulinate. Reaction R02272 (hemL), as in step 3 of reaction sequence 1.
3) 5-Aminolevulinate => Porphobilinogen. Reaction R00036 (hemB), as in step 4 of reaction sequence 1.
4) Porphobilinogen => Hydroxymethylbilane. Reaction R00084 (TBH_C0082), as in step 5 of reaction sequence 1.
5) Hydroxymethylbilane => Uroporphyrinogen III. Reaction R03165 (TBH_C0083), as in step 6 of reaction sequence 1.
6) Uroporphyrinogen III => Precorrin 2. 2 S-Adenosyl-L-methionine + Uroporphyrinogen III <=> 2 S-Adenosyl-L-homocysteine + Precorrin 2 (R03194, EC 2.1.1.107). Catalysed by uroporphyrin-III C-methyltransferase / precorrin-2 dehydrogenase / sirohydrochlorin ferrochelatase: TBH_C2432; uroporphyrin-III C-methyltransferase: TBH_C0085.
7) Precorrin 2 => Sirohydrochlorin. Precorrin 2 + NAD+ <=> Sirohydrochlorin + NADH + H+ (R03947, EC 1.3.1.76). Catalysed by uroporphyrin-III C-methyltransferase / precorrin-2 dehydrogenase / sirohydrochlorin ferrochelatase: TBH_C2432.
8) Sirohydrochlorin => Siroheme. Siroheme + 2 H+ <=> Fe2+ + Sirohydrochlorin (R02864, EC 4.99.1.4). Catalysed by uroporphyrin-III C-methyltransferase / precorrin-2 dehydrogenase / sirohydrochlorin ferrochelatase: TBH_C2432; sirohydrochlorin ferrochelatase: TBH_C2443.

Further reactions
Cobyrinate => Cob(II)yrinate a,c diamide. Cobyrinate + 2 L-Glutamine + 2 ATP + 2 H2O <=> Cob(II)yrinate a,c diamide + 2 L-Glutamate + 2 ADP + 2 Orthophosphate (R05815, EC 6.3.5.11). Catalysed by cobyrinic acid a,c-diamide synthase: TBH_C2450.
Hydrogenobyrinate => Hydrogenobyrinate a,c diamide. Hydrogenobyrinate + 2 L-Glutamine + 2 ATP + 2 H2O <=> Hydrogenobyrinate a,c diamide + 2 Orthophosphate + 2 L-Glutamate + 2 ADP (R05224, EC 6.3.5.9). Catalysed by cobyrinic acid a,c-diamide synthase: TBH_C2450.
Cob(II)yrinate a,c diamide => Adenosyl cobyrinate a,c diamide. 2 ATP + 2 Cob(II)yrinate a,c diamide + [Reduced NADPH---hemoprotein reductase] <=> 2 Triphosphate + 2 Adenosyl cobyrinate a,c diamide + [Oxidized NADPH---hemoprotein reductase] (R12184, EC 2.5.1.17). Catalysed by cob(I)alamin adenosyltransferase: TBH_C1079.
N1-(5-Phospho-alpha-D-ribosyl)-5,6-dimethylbenzimidazole => alpha-Ribazole. N1-(5-Phospho-alpha-D-ribosyl)-5,6-dimethylbenzimidazole + H2O <=> alpha-Ribazole + Orthophosphate (R04594, EC 3.1.3.73). Catalysed by alpha-ribazole phosphatase: TBH_C2398.
Coproporphyrin III => Fe-coproporphyrin III. Fe-coproporphyrin III + 2 H+ <=> Coproporphyrin III + Fe2+ (R11329, EC 4.99.1.9). Catalysed by protoporphyrin/coproporphyrin ferrochelatase: TBH_C1877.
Siroheme => 12,18-Didecarboxysiroheme. Siroheme <=> 12,18-Didecarboxysiroheme + 2 CO2 (R12000, EC 4.1.1.111). Catalysed by siroheme decarboxylase: TBH_C2678, TBH_C2679, TBH_C2680, TBH_C2681.
Cob(I)yrinate a,c diamide => Adenosyl cobyrinate a,c diamide. Cob(I)yrinate a,c diamide + ATP <=> Adenosyl cobyrinate a,c diamide + Triphosphate (R05220, EC 2.5.1.17). Catalysed by cob(I)alamin adenosyltransferase: TBH_C1079.
Uroporphyrinogen I => Coproporphyrinogen I. Uroporphyrinogen I <=> Coproporphyrinogen I + 4 CO2 (R04972, EC 4.1.1.37). Catalysed by uroporphyrinogen decarboxylase: hemE.
Dihydro-heme d1 => Heme d1. Dihydro-heme d1 + Acceptor <=> Heme d1 + Reduced acceptor (R12698). Catalysed by dihydro-heme d1 dehydrogenase: TBH_C2684.
Cob(I)alamin => Cobamide coenzyme. ATP + Cob(I)alamin <=> Triphosphate + Cobamide coenzyme (R01492, EC 2.5.1.17). Catalysed by cob(I)alamin adenosyltransferase: TBH_C1079.
Cobinamide => Adenosyl cobinamide. ATP + Cobinamide <=> Triphosphate + Adenosyl cobinamide (R07268, EC 2.5.1.17). Catalysed by cob(I)alamin adenosyltransferase: TBH_C1079.

Name of this pathway: Porphyrin metabolism - Thiolapillus brandeum
KEGG pathway tbn00860
Class: Metabolism > Metabolism of cofactors and vitamins

Modules complete in this genome
Heme biosynthesis, plants and bacteria, glutamate => heme (M00121)
Siroheme biosynthesis, glutamyl-tRNA => siroheme (M00846)
